Organism: Campylobacter hominis ATCC BAA-381. Proteins placed by automatic annotation (unreviewed entries).

Member: molybdopterin synthase (EC 2.8.1.12). Genes: moaE (CHAB381_0116, A7HZN8)
  2 [molybdopterin-synthase sulfur-carrier protein]-C-terminal-Gly-aminoethanethioate + cyclic pyranopterin phosphate + H2O = molybdopterin + 2 [molybdopterin-synthase sulfur-carrier protein]-C-terminal Gly-Gly + 2 H(+) [RHEA:26333]
Member: molybdopterin molybdotransferase (EC 2.10.1.1). Genes: CHAB381_0011 (A7HZE2), CHAB381_0920 (A7I1U1)
  adenylyl-molybdopterin + molybdate = Mo-molybdopterin + AMP + H(+) [RHEA:35047]
Member: GTP 3',8-cyclase (EC 4.1.99.22). Genes: moaA (CHAB381_0326, A7I087)
  GTP + AH2 + S-adenosyl-L-methionine = (8S)-3',8-cyclo-7,8-dihydroguanosine 5'-triphosphate + 5'-deoxyadenosine + L-methionine + A + H(+) [RHEA:49576]
Member: cyclic pyranopterin monophosphate synthase (EC 4.6.1.17). Genes: moaC (CHAB381_0036, A7HZG7)
  (8S)-3',8-cyclo-7,8-dihydroguanosine 5'-triphosphate = cyclic pyranopterin phosphate + diphosphate [RHEA:49580]

Pathway: molybdopterin biosynthesis (cofactor biosynthesis) in Campylobacter hominis ATCC BAA-381.
